AMP biosynthesis via de novo pathway in Chitinophaga eiseniae

Class: Purine metabolism. Proteins placed by automatic annotation (unreviewed entries).

Sub-pathway: AMP from IMP
Step 1 of 2: adenylosuccinate synthase (EC 6.3.4.4). Genes: purA (SAMN04488128_102341, A0A1T4QF38), purA (HGH91_29640, A0A847SR42)
  IMP + L-aspartate + GTP = N(6)-(1,2-dicarboxyethyl)-AMP + GDP + phosphate + 2 H(+) [RHEA:15753]
Step 2 of 2: adenylosuccinate lyase (EC 4.3.2.2). Genes: purB (HGH91_03575, A0A847S7D2)
  N(6)-(1,2-dicarboxyethyl)-AMP = fumarate + AMP [RHEA:16853]
  (2S)-2-[5-amino-1-(5-phospho-beta-D-ribosyl)imidazole-4-carboxamido]succinate = 5-amino-1-(5-phospho-beta-D-ribosyl)imidazole-4-carboxamide + fumarate [RHEA:23920]
Step 2 of 2: adenylosuccinate lyase (EC 4.3.2.2). Genes: SAMN04488128_106270 (A0A1T4TTQ2)
  (2S)-2-[5-amino-1-(5-phospho-beta-D-ribosyl)imidazole-4-carboxamido]succinate = 5-amino-1-(5-phospho-beta-D-ribosyl)imidazole-4-carboxamide + fumarate [RHEA:23920]
  N(6)-(1,2-dicarboxyethyl)-AMP = fumarate + AMP [RHEA:16853]
